Pathway: Base excision repair - Yersinia kristensenii
KEGG pathway yki03410
Organism: Yersinia kristensenii (Prokaryotes > Bacteria > Enterobacteria > Yersinia)
The steps and any description are KEGG's general ones. This genome's genes are matched to them by orthology.
Class: Genetic Information Processing > Replication and repair

Genes
- nth (HRD70_15675): endonuclease III [K10773; EC 3.2.2.-, 4.2.99.18]
- ung (HRD70_09805): uracil-DNA glycosylase [K03648; EC 3.2.2.27]
- mutY (HRD70_00790): A/G-specific adenine glycosylase [K03575; EC 3.2.2.31]
- mutM (HRD70_04850): bifunctional DNA-formamidopyrimidine glycosylase/DNA-(apurinic or apyrimidinic site) lyase [K10563; EC 3.2.2.23, 4.2.99.18]
- HRD70_17790: DNA-3-methyladenine glycosylase 2 family protein [K01247; EC 3.2.2.21]
- HRD70_04125: DNA-3-methyladenine glycosylase I [K01246; EC 3.2.2.20]
- xthA (HRD70_16095): exodeoxyribonuclease III [K01142; EC 3.1.11.2]
- nfo (HRD70_12210): deoxyribonuclease IV [K01151; EC 3.1.21.2]
- polA (HRD70_04595): DNA polymerase I [K02335; EC 2.7.7.7]
- recJ (HRD70_00490): single-stranded-DNA-specific exonuclease RecJ [K07462; EC 3.1.-.-]
- ligA (HRD70_10895): NAD-dependent DNA ligase LigA [K01972; EC 6.5.1.2]
- ligB (HRD70_04705): NAD-dependent DNA ligase LigB [K01972; EC 6.5.1.2]
